Organism: Chrysolophus pictus. Proteins placed by automatic annotation (unreviewed entries).

Member: NAD(P)H oxidase (H2O2-forming) (EC 1.6.3.1). Genes: ENSCPIG00010010972.1 (A0A8C3Q0S5)
  NADH + O2 + H(+) = H2O2 + NAD(+) [RHEA:11264]
  NADPH + O2 + H(+) = H2O2 + NADP(+) [RHEA:11260]

Pathway: thyroid hormone biosynthesis (hormone biosynthesis) in Chrysolophus pictus.
